EMBL GEMs Pustulibacterium marinum CGMCC 1 12333: Anaplerotic Reactions
Organism: Pustulibacterium marinum CGMCC 1 12333
5 reactions and 9 genes.
The model file names no subsystems; reactions are grouped by the subsystem or pathway that their identifiers have in BiGG, VMH, KEGG or MetaCyc, so a group may be only a fragment of its pathway.

1. Malic enzyme (NADP), EC 1.1.1.40
   L-Malate + NADP+ -> CO2 + NADPH + Pyruvate  (cytosol)
   Genes: WP_093025265.1

2. Inorganic diphosphatase, EC 3.6.1.1
   H2O + Diphosphate -> H+ + 2 Phosphate  (cytosol)
   Genes: WP_093021944.1 or WP_093023056.1 or WP_093024265.1 or WP_093024814.1 or WP_093026276.1

3. Inorganic triphosphatase, EC 3.6.1.25
   H2O + Inorganic triphosphate -> H+ + Phosphate + Diphosphate  (cytosol)
   Genes: WP_093021944.1 or WP_093024265.1

4. Phosphoenolpyruvate carboxylase, EC 4.1.1.31
   CO2 + H2O + Phosphoenolpyruvate -> H+ + Oxaloacetate + Phosphate  (cytosol)
   Genes: WP_093026258.1

5. Phosphoenolpyruvate carboxykinase, EC 4.1.1.49
   ATP + Oxaloacetate -> ADP + CO2 + Phosphoenolpyruvate  (cytosol)
   Genes: WP_093022306.1 or WP_093025269.1